Organism: Setaria italica
Source: SetariaCyc table of 20230103 (computationally predicted pathway/genome database)

Steps:
1. a 2,3,4-saturated fatty acyl-[acp] + a malonyl-[acp] + H+ => a 3-oxoacyl-[acyl-carrier protein] + CO2 + a soluble [acyl-carrier protein] (EC 2.3.1.179, 2.3.1.41)
   no enzyme is linked to this step in the database
2. a 3-oxoacyl-[acyl-carrier protein] + NADPH + H+ => a (3R)-3-hydroxyacyl-[acyl-carrier protein] + NADP+ (EC 1.1.1.100)
   enzyme: 3-oxoacyl-[ACP] reductase, encoded by Seita.1G195100, Seita.1G166400, Seita.6G205900, Seita.6G255800, Seita.6G250000, Seita.4G256200, Seita.3G087000
3. a (3R)-3-hydroxyacyl-[acyl-carrier protein] => a trans-2-enoyl-[acyl-carrier protein] + H2O (EC 4.2.1.59)
   enzyme: 3-hydroxyacyl-[acp] dehydratase, encoded by Seita.6G021700, Seita.3G229100
4. a trans-2-enoyl-[acyl-carrier protein] + NADH + H+ => a 2,3,4-saturated fatty acyl-[acp] + NAD+ (EC 1.3.1.9)
   enzyme: 2,3,4-saturated fatty acyl-[acp]:NAD+ oxidoreductase, encoded by Seita.6G113700, Seita.6G189300, Seita.6G189400, Seita.2G159500
5. NADPH + a trans-2-enoyl-[acyl-carrier protein] + H+ => a 2,3,4-saturated fatty acyl-[acp] + NADP+ (EC 1.3.1.10, 1.3.1.104, 1.3.1.39)
   enzyme: 2,3,4-saturated fatty acyl-[acp] dehydrogenase, encoded by Seita.7G334200, Seita.8G001500
   follows step 3

Genes (15): Seita.1G195100, Seita.1G166400, Seita.6G205900, Seita.6G255800, Seita.6G250000, Seita.4G256200, Seita.3G087000, Seita.6G021700, Seita.3G229100, Seita.6G113700, Seita.6G189300, Seita.6G189400, Seita.2G159500, Seita.7G334200, Seita.8G001500

Pathway name: fatty acid elongation -- saturated

Identifier: FASYN-ELONG-PWY
Pathway class: Fatty Acid Biosynthesis
Linked pathways: an acetoacetyl-[acp] -> fatty acid biosynthesis initiation I
Evidence in the reference record: experimental

Summary (from the reference record of this pathway):
The existence of this pathway in Arabidopsis is supported by literature evidence. The computational assignments of enzymes and genes to the pathway remain to be validated. Condensing enzymes, KAS I and KAS II are responsible for the elongation steps from C4 to C16, and from C16 to C18, respectively.
